beta-Lactam resistance - Nostoc cf. commune
KEGG pathway ncf01501
Organism: Nostoc cf. commune (Prokaryotes > Bacteria > Cyanobacteriota > Nostoc)
Projected from a reference pathway through KEGG orthologs, so not all of it need apply to this organism.
Only part of this genome's gene assignments is listed here.
Class: Human Diseases > Drug resistance: antimicrobial

## Interactions and regulation (reference wiring, genes placed by orthology)
  ANSO36C_48460 [penP]/ANSO36C_53400 [penP] inhibits beta-Lactam antibiotics.
  beta-Lactam antibiotics inhibits ANSO36C_17860 [mrdA]/ANSO36C_48040 [mrdA], ANSO36C_46420 [ftsI] and ANSO36C_10090 [acrA].

## Genes
  ANSO36C_11090: hypothetical protein [K01207; EC 3.2.1.52]
  ANSO36C_10090: hemolysin D [K03585]
  ANSO36C_46420: penicillin-binding protein [K03587; EC 3.4.16.4]
  ANSO36C_17860: penicillin-binding protein 2 [K05515; EC 3.4.16.4]
  ANSO36C_48040: penicillin-binding protein 2 [K05515; EC 3.4.16.4]
  ANSO36C_48460: hypothetical protein [K17836; EC 3.5.2.6]
  ANSO36C_53400: hypothetical protein [K17836; EC 3.5.2.6]
